# Coenzyme metabolism > NAD/NADP biosynthesis > Preiss-Handler salvage pathway > nicotinamidase (NIC)

Organism: Carica papaya
Source: MapMan bin assignment (PLAZA 5.0)

Genes assigned to this bin (2):
- Cpa.g.sc92.93
- Cpa.g.sc55.21

Identifier: 7.9.2.1
Parent bin: Coenzyme metabolism > NAD/NADP biosynthesis > Preiss-Handler salvage pathway
